Organism: Zea mays

Ligands in cell-cell communication lists:
1. A0A1D6MBW0: listed by PlantPhoneDB; from orthologs
2. A0A3L6ED02: listed by PlantPhoneDB; from orthologs
3. LOC606424: listed by PlantPhoneDB; from orthologs
4. TEL1: listed by PlantPhoneDB; from orthologs

Receptor: B6SUA0